Fatty acid biosynthesis in Flagellimonas zhangzhouensis

Class: Lipid metabolism. Proteins placed by automatic annotation (unreviewed entries).

Member: beta-ketoacyl-[acyl-carrier-protein] synthase III (EC 2.3.1.180). Genes: fabH (SAMN04487892_1798, A0A1H2UWI6), fabH (SAMN04487892_3375, A0A1H2ZBM9)
  malonyl-[ACP] + acetyl-CoA + H(+) = 3-oxobutanoyl-[ACP] + CO2 + CoA [RHEA:12080]
Member: 3-oxoacyl-[acyl-carrier-protein] reductase (EC 1.1.1.100). Genes: SAMN04487892_1177 (A0A1H2SPH9)
  a (3R)-hydroxyacyl-[ACP] + NADP(+) = a 3-oxoacyl-[ACP] + NADPH + H(+) [RHEA:17397]
Member: beta-ketoacyl-[acyl-carrier-protein] synthase I (EC 2.3.1.41); beta-ketoacyl-[acyl-carrier-protein] synthase II (EC 2.3.1.179). Genes: SAMN04487892_1863 (A0A1H2V1D7)
  a fatty acyl-[ACP] + malonyl-[ACP] + H(+) = a 3-oxoacyl-[ACP] + holo-[ACP] + CO2 [RHEA:22836]
  (9Z)-hexadecenoyl-[ACP] + malonyl-[ACP] + H(+) = 3-oxo-(11Z)-octadecenoyl-[ACP] + holo-[ACP] + CO2 [RHEA:55040]
Other members. Genes: SAMN04487892_1799 (A0A1H2UWM4), acpP (SAMN04487892_1862, A0A1H2V1C1)
